Organism: Mus musculus (translated from human by orthology)

Regulation collected from pathway and interaction resources:
1. Cdk1 (Cyclin-dependent kinase 1) acts on [this gene product] [BioGRID, HINT, HPRD, NetworKIN, PhosphoSite, iPTMnet, phosphoELM; PMID 10502411, 32707033, 17570479, 25012651]
2. Atr acts on [this gene product] [SPIKE; PMID 17478428]
3. Cdk2 (Cyclin-dependent kinase 2) acts on [this gene product] [HPRD, NetworKIN, PhosphoSite, iPTMnet, phosphoELM; PMID 17570479]
4. Prkcb (Protein kinase C beta type) acts on [this gene product] [HPRD, PhosphoPoint; PMID 10502411]
5. Signalling regulators without a cited paper, each acts on [this gene product]: Aurkb, Chek1 [HPRD, PhosphoSite, iPTMnet, phosphoELM]
6. Tp53 (Cellular tumor antigen p53) represses transcription of [this gene product] [ExTRI, GEREDB, NTNU.Curated, PAZAR, RegNetwork, TRED, TRRUST, DoRothEA confidence A; PMID 10365096, 11713584, 14675138, 15217513, 16258956, 21611785]
7. Sp1 induces transcription of [this gene product] [ExTRI, NTNU.Curated; PMID 20963645, 21611785, 22125028, 22890831]
8. E2f4 (Transcription factor E2F4) induces transcription of [this gene product] [DoRothEA-A, HTRIdb, PAZAR, ReMap, RegNetwork, TRED, DoRothEA confidence A; PMID 17531812]
9. Foxp3 (Forkhead box protein P3) regulates transcription of [this gene product] [HTRIdb; PMID 20554955]
10. Irf1 (Interferon regulatory factor 1) represses transcription of [this gene product] [ExTRI, NTNU.Curated; PMID 22890831]
11. Prdm1 (PR domain zinc finger protein 1) induces transcription of [this gene product] [ExTRI, NTNU.Curated, PAZAR, TRRUST, DoRothEA confidence D; PMID 20530581]
12. Satb1 induces transcription of [this gene product] [TRRUST, DoRothEA confidence D; PMID 22839214]
13. Sox2 represses transcription of [this gene product] [TRRUST, DoRothEA confidence D; PMID 20739473]
14. Phosphorylation at Ser337 by Aurkb [HPRD, PhosphoSite, phosphoELM]
15. Phosphorylation at Ser498 by Aurkb [HPRD, PhosphoSite, phosphoELM]
16. Phosphorylation at Thr701 by Cdk1 [HPRD, PhosphoSite, phosphoELM]
17. Phosphorylation at Thr1764 by Chek1 [HPRD, PhosphoSite, phosphoELM]
18. Binding partners, no direction known: Abl1 [DOMINO, SPIKE; PMID 17474147]; Cbx1 [DIP, Lit-BM-17; PMID 11793364]; Cbx3 [HINT, HPRD, Lit-BM-17, SPIKE; PMID 11793364, 12485163, 16713569]; Cbx5 [HINT, HPRD; PMID 11793364, 12485163]; Fyn [DOMINO, SPIKE; PMID 17474147]; Kif15 [DIP, DOMINO, HPRD, Lit-BM-17, SPIKE; PMID 10878014]; Nifk [DIP, DOMINO, HINT, HPRD, IntAct, Lit-BM-17, SPIKE; PMID 11342549, 16244663, 14659764, 26949251]; Ppp1cc [HINT, LMPID; PMID 24366813, 27572260, 28330616, 33961781, 25012651]; Src [DOMINO, SPIKE; PMID 17474147]

Target: Mki67
Identifier: E9PVX6
Protein name: Proliferation marker protein Ki-67